Pathway: Arginine and proline metabolism - Ehrlichia canis
KEGG pathway ecn00330
Organism: Ehrlichia canis (Prokaryotes > Bacteria > Alphaproteobacteria > Ehrlichia)
Genes are placed on KEGG's reference pathway by orthology. The organism may not use every step.
Class: Metabolism > Amino acid metabolism

Proline degradation, proline => glutamate (module M00970, complete in this genome):
1) L-Proline => (S)-1-Pyrroline-5-carboxylate. L-Proline + Quinone <=> (S)-1-Pyrroline-5-carboxylate + Hydroquinone (R01253, EC 1.5.5.2). Catalysed by RHH-type transcriptional regulator, proline utilization regulon repressor / proline dehydrogenase / delta 1-pyrroline-5-carboxylate dehydrogenase: Ecaj_0375.
2) (S)-1-Pyrroline-5-carboxylate <=> L-Glutamate 5-semialdehyde. L-Glutamate 5-semialdehyde <=> (S)-1-Pyrroline-5-carboxylate + H2O (R03314). Non-enzymatic.
3) L-Glutamate 5-semialdehyde => L-Glutamate. L-Glutamate 5-semialdehyde + NADP+ + H2O <=> L-Glutamate + NADPH + H+ (R13148, EC 1.2.1.88). Catalysed by RHH-type transcriptional regulator, proline utilization regulon repressor / proline dehydrogenase / delta 1-pyrroline-5-carboxylate dehydrogenase: Ecaj_0375.

Further reactions:
- (S)-1-Pyrroline-5-carboxylate <=> L-Proline. L-Proline + NADP+ <=> (S)-1-Pyrroline-5-carboxylate + NADPH + H+ (R01251, EC 1.5.1.2). Catalysed by pyrroline-5-carboxylate reductase: Ecaj_0941.
- (S)-1-Pyrroline-5-carboxylate <=> L-Proline. L-Proline + NAD+ <=> (S)-1-Pyrroline-5-carboxylate + NADH + H+ (R01248, EC 1.5.1.2). Catalysed by pyrroline-5-carboxylate reductase: Ecaj_0941.
- L-Glutamate 5-semialdehyde => L-Glutamate. L-Glutamate 5-semialdehyde + NAD+ + H2O <=> L-Glutamate + NADH + H+ (R00245, EC 1.2.1.88). Catalysed by RHH-type transcriptional regulator, proline utilization regulon repressor / proline dehydrogenase / delta 1-pyrroline-5-carboxylate dehydrogenase: Ecaj_0375.
- (S)-1-Pyrroline-5-carboxylate => L-Glutamate. (S)-1-Pyrroline-5-carboxylate + NAD+ + 2 H2O <=> L-Glutamate + NADH + H+ (R00707, EC 1.2.1.88). Catalysed by RHH-type transcriptional regulator, proline utilization regulon repressor / proline dehydrogenase / delta 1-pyrroline-5-carboxylate dehydrogenase: Ecaj_0375.
- L-1-Pyrroline-3-hydroxy-5-carboxylate => Hydroxyproline. Hydroxyproline + NAD+ <=> L-1-Pyrroline-3-hydroxy-5-carboxylate + NADH + H+ (R03291, EC 1.5.1.2). Catalysed by pyrroline-5-carboxylate reductase: Ecaj_0941.
- L-1-Pyrroline-3-hydroxy-5-carboxylate => Hydroxyproline. Hydroxyproline + NADP+ <=> L-1-Pyrroline-3-hydroxy-5-carboxylate + NADPH + H+ (R03293, EC 1.5.1.2). Catalysed by pyrroline-5-carboxylate reductase: Ecaj_0941.
- L-4-Hydroxyglutamate semialdehyde => L-erythro-4-Hydroxyglutamate. L-erythro-4-Hydroxyglutamate + NADH + H+ <=> L-4-Hydroxyglutamate semialdehyde + NAD+ + H2O (R05051, EC 1.2.1.88). Catalysed by RHH-type transcriptional regulator, proline utilization regulon repressor / proline dehydrogenase / delta 1-pyrroline-5-carboxylate dehydrogenase: Ecaj_0375.
- L-erythro-4-Hydroxyglutamate => (4R)-4-Hydroxy-2-oxoglutarate. L-erythro-4-Hydroxyglutamate + 2-Oxoglutarate <=> (4R)-4-Hydroxy-2-oxoglutarate + L-Glutamate (R05052, EC 2.6.1.1). Catalysed by aspartate aminotransferase: Ecaj_0333.
- L-1-Pyrroline-3-hydroxy-5-carboxylate => L-erythro-4-Hydroxyglutamate. L-1-Pyrroline-3-hydroxy-5-carboxylate + NAD+ + 2 H2O <=> L-erythro-4-Hydroxyglutamate + NADH + H+ (R04444, EC 1.2.1.88). Catalysed by RHH-type transcriptional regulator, proline utilization regulon repressor / proline dehydrogenase / delta 1-pyrroline-5-carboxylate dehydrogenase: Ecaj_0375.
- L-1-Pyrroline-3-hydroxy-5-carboxylate => L-erythro-4-Hydroxyglutamate. L-1-Pyrroline-3-hydroxy-5-carboxylate + NADP+ + 2 H2O <=> L-erythro-4-Hydroxyglutamate + NADPH + H+ (R04445, EC 1.2.1.88). Catalysed by RHH-type transcriptional regulator, proline utilization regulon repressor / proline dehydrogenase / delta 1-pyrroline-5-carboxylate dehydrogenase: Ecaj_0375.

Modules complete in this genome:
- Proline degradation, proline => glutamate (M00970)
